A KEGG organism pathway
Organism: Clavibacter californiensis (Prokaryotes > Bacteria > Actinomycetota > Clavibacter)
The steps and any description are KEGG's general ones. This genome's genes are matched to them by orthology.
Only part of this genome's gene assignments is listed here.

## Reactions
5-Fluoromuconolactone => 2-Maleylacetate. 5-Fluoromuconolactone + H2O <=> 2-Maleylacetate + Hydrofluoric acid (R08120, EC 3.1.1.45). Catalysed by carboxymethylenebutenolidase: FGD68_09990.
4-Fluoromuconolactone => 2-Maleylacetate. 4-Fluoromuconolactone + H2O <=> 2-Maleylacetate + Hydrofluoric acid (R08121, EC 3.1.1.45). Catalysed by carboxymethylenebutenolidase: FGD68_09990.

This pathway is Fluorobenzoate degradation - Clavibacter californiensis.
KEGG pathway ccaf00364
Class: Metabolism > Xenobiotics biodegradation and metabolism
